# Novobiocin biosynthesis - Alicycliphilus denitrificans BC
KEGG pathway adn00401
Organism: Alicycliphilus denitrificans BC (Prokaryotes > Bacteria > Betaproteobacteria > Alicycliphilus)
Genes are placed on KEGG's reference pathway by orthology. The organism may not use every step.
Class: Metabolism > Biosynthesis of other secondary metabolites

Reactions
  L-Tyrosine <=> 3-(4-Hydroxyphenyl)pyruvate. L-Tyrosine + 2-Oxoglutarate <=> 3-(4-Hydroxyphenyl)pyruvate + L-Glutamate (R00734, EC 2.6.1.1, 2.6.1.57, 2.6.1.9). Catalysed by aspartate aminotransferase: Alide_0996, Alide_1731; histidinol-phosphate aminotransferase: Alide_1209, Alide_0877, Alide_3245; aromatic-amino-acid transaminase: Alide_2205.
  Prephenate => 3-(4-Hydroxyphenyl)pyruvate. Prephenate + NAD+ <=> 3-(4-Hydroxyphenyl)pyruvate + CO2 + NADH + H+ (R01728, EC 1.3.1.12). Catalysed by prephenate dehydrogenase: Alide_1852.
